A KEGG organism pathway
Organism: Bartonella grahamii (Prokaryotes > Bacteria > Alphaproteobacteria > Bartonella)
Projected from a reference pathway through KEGG orthologs, so not all of it need apply to this organism.

Reactions
  Indole-3-acetaldehyde => Indole-3-acetate. Indole-3-acetaldehyde + NAD+ + H2O <=> Indole-3-acetate + NADH + H+ (R02678, EC 1.2.1.3). Catalysed by aldehyde dehydrogenase (NAD+): aldA (Bgr_03900).
  2-Oxoadipate => Glutaryl-CoA. 2-Oxoadipate + CoA + NAD+ <=> Glutaryl-CoA + CO2 + NADH + H+ (R01933, EC 1.2.1.-). Catalysed by dihydrolipoyl dehydrogenase: pdhD1 (Bgr_06610), pdhD2 (Bgr_20100); 2-oxoglutarate dehydrogenase E2 component (dihydrolipoamide succinyltransferase): sucB (Bgr_20110).
  5-Hydroxyindoleacetaldehyde => 5-Hydroxyindoleacetate. 5-Hydroxyindoleacetaldehyde + NAD+ + H2O <=> 5-Hydroxyindoleacetate + H+ + NADH (R04903, EC 1.2.1.3). Catalysed by aldehyde dehydrogenase (NAD+): aldA.

Name of this pathway: Tryptophan metabolism - Bartonella grahamii
KEGG pathway bgr00380
Class: Metabolism > Amino acid metabolism
